superpathway of pyrimidine nucleobases salvage

Organism: Fragaria vesca subsp. Vesca
Source: Fvesca_vescaCyc enzyme list, placed on PMN pathways by enzyme name (computationally predicted pathway/genome database)

Identifier: PWY-7208
Pathway class: Pyrimidine Nucleotide Salvage
Sub-pathways: pyrimidine nucleobases salvage I; UTP and CTP de novo biosynthesis
Evidence in the reference record: computational

Summary (from the reference record of this pathway):
General Background The essential ribonucleoside triphosphates (UTP and CTP) can be synthesized either de novo (see superpathway of pyrimidine ribonucleotides de novo biosynthesis) or by utilizing free pyrimidine bases (uracil and cytosine) or their nucleosides (uridine and cytidine) by importing them from the environment. Both free bases and nucleosides can be imported into the cell by specialized transporters [PMID 8982282, 22616996, 22857534]. On the other hand, nucleotides (which are phosphorylated) can not be imported due to their negative charge, and thus can not be salvaged from the environment. Salvage is very important for many types of organisms and cells. Studies with the plant Arabidopsis thaliana showed that uracil salvage is necessary for early development [PMID 19563437] and that uridine salvage plays a crucial role in photoassimilate allocation and partioning [PMID 21828290]. The inability to salvage uracil caused a light-dependent dramatic pale-green to albino phenotype, dwarfism and the inability to produce viable progeny in loss-of-function mutants [PMID 19563437]. In mammals it is generally accepted that only the liver and kidney maintain de novo pyrimidine and purine synthesis, and supply other tissues and organs, including the brain, with pyrimidine nucleosides (mainly uridine) and purine nucleosides and bases for nucleotide synthesis [PMID 11782482, 15772079, 16769123]. Any of the pyrimidine bases and pyrimidine nucleosides can in theory serve as a total source of pyrimidine for ribonucleoside triphosphates biosynthesis (and subsequently for deoxyribonucleoside triphosphates synthesis). It is well documented that yeast prefer to salvage nucleobases, while animals prefer the salvage of nucleosides. About This Pathway The key enzyme in the salvage of the pyrimidine nucleobase uracil is (uracil phosphoribosyltransferase (EC 2.4.2.9) (UPRT), which transfers a phosphoribosyl group from 5-phospho-α-D-ribose 1-diphosphate (PRPP) to uracil, generating UMP in a single step. The enzyme is found in archaea, bacteria, lower eukaryotes and plants [PMID 16660311, 216696, 2189783, 8856065, 11773618, 14658380]. This pathway was shown to be the major route for uracil salvage in potato tubers [PMID 12244448]. Mammals lack the enzyme, and thereby are unable to perform the one-step salvage of uracil [PMID 15685165] and are limited to recycling pyrimidine nucleosides via uridine kinases (see pyrimidine ribonucleosides salvage I). Some archaea, bacteria and lower eukaryotes that possess the enzyme cytosine deaminase (EC 3.5.4.1) are also able to salvage exogenously supplied cytosine by converting it to uracil (see pyrimidine nucleobases salvage II). Once the nucleobases are converted to UMP, it can be phosphorylated to form the RNA building blocks UTP and CTP by the enzymes that participate in the de novo biosynthetic pathway, as described in the pathway UTP and CTP de novo biosynthesis.

Reactions in order:
[pyrimidine nucleobases salvage I]
1. 5-phospho-α-D-ribose 1-diphosphate + uracil => diphosphate + UMP (EC 2.4.2.9; URACIL-PRIBOSYLTRANS-RXN)
   enzyme: uracil phosphoribosyltransferase, encoded by FvH4_6g51940, FvH4_6g53220, FvH4_3g42151, FvH4_6g12970
[UTP and CTP de novo biosynthesis]
2. ATP + UMP => ADP + UDP (EC 2.7.4.22, 2.7.4.14; RXN-12002)
   enzyme: UMP kinase, encoded by FvH4_7g27880, FvH4_6g07810, FvH4_1g24030, FvH4_6g17490
3. ATP + UDP => ADP + UTP (EC 2.7.4.6; UDPKIN-RXN)
   no enzyme is linked to this step in the database
4. ATP + UTP + L-glutamine + H2O => 2 H+ + ADP + phosphate + CTP + L-glutamate (EC 6.3.4.2; CTPSYN-RXN)
   enzyme: CTP synthetase, encoded by FvH4_7g16732, FvH4_3g13530, FvH4_3g13560, FvH4_3g28912, FvH4_5g39590, FvH4_6g21841, FvH4_2g03371

Genes (15): FvH4_6g51940, FvH4_6g53220, FvH4_3g42151, FvH4_6g12970, FvH4_7g27880, FvH4_6g07810, FvH4_1g24030, FvH4_6g17490, FvH4_7g16732, FvH4_3g13530, FvH4_3g13560, FvH4_3g28912, FvH4_5g39590, FvH4_6g21841, FvH4_2g03371
